Organism: Pseudodonghicola xiamenensis. Proteins placed by automatic annotation (unreviewed entries).

Sub-pathway: GMP from guanine
Step 1 of 1: hypoxanthine phosphoribosyltransferase (EC 2.4.2.8); xanthine phosphoribosyltransferase (EC 2.4.2.22). Genes: gpt (GCM10010961_16390, A0A8J3H7G2)
  GMP + diphosphate = guanine + 5-phospho-alpha-D-ribose 1-diphosphate [RHEA:25424]
  IMP + diphosphate = hypoxanthine + 5-phospho-alpha-D-ribose 1-diphosphate [RHEA:17973]
  XMP + diphosphate = xanthine + 5-phospho-alpha-D-ribose 1-diphosphate [RHEA:10800]

Pathway: GMP biosynthesis via salvage pathway (purine metabolism) in Pseudodonghicola xiamenensis.
